Target: A6KIA1
Organism: Rattus norvegicus (translated from human by orthology)
Identifier: A6KIA1

Regulation collected from pathway and interaction resources:
Akt1 (RAC-alpha serine/threonine-protein kinase) inhibits A6KIA1 [PhosphoSite, Reactome, SIGNOR, iPTMnet; PMID 22334668]
A0A0G2JSI8 regulates transcription of A6KIA1 [HTRIdb; PMID 20610535]
Esr1 regulates transcription of A6KIA1 [HTRIdb; PMID 18414489]
Binding partners, no direction known: A6KLN8 [DOMINO, HINT, IntAct, Lit-BM-17, SPIKE; PMID 16415788, 27760318]; H4c2; Hist1h4m; H4c16 [DOMINO, IntAct, Lit-BM-17, SPIKE; PMID 16415788]; Q6LED0 [DOMINO, HINT, IntAct, Lit-BM-17, SPIKE; PMID 16415788, 27760318]